Clusters of the STRING functional association network
Organism: Vibrio vulnificus

Mixed, incl. Transporter-associated domain, and SNARE associated Golgi protein: AIL69825.1, AIL69826.1, AIL69828.1, AIL69829.1, AIL69830.1, AIL69831.1, AIL69832.1, AIL69833.1, AIL69945.1, ybeY, AIL69947.1, AIL70992.1, AIL71579.1, AIL71580.1, AIL72020.1, AIL72956.1, AIL72957.1, AIL73303.1, AIL73412.1, AIL73413.1
Mixed, incl. Transporter-associated domain, and Cytolysis: AIL69945.1, ybeY, AIL69947.1, AIL70992.1, AIL71579.1, AIL71580.1, AIL72020.1, AIL72956.1, AIL72957.1, AIL73303.1
Transporter-associated domain, and PhoH-like protein: AIL69945.1, ybeY, AIL69947.1, AIL70992.1, AIL73303.1
Protein export: ftsY, secY, secA, yajC, secG, ffh, secB, secE, yidC, AIL72861.1
Cytolysis, and CNNM, transmembrane domain: AIL71579.1, AIL71580.1, AIL72020.1, AIL72956.1, AIL72957.1
Mixed, incl. SNARE associated Golgi protein, and BCCT transporter family: AIL69825.1, AIL69826.1, AIL69828.1, AIL69829.1, AIL69830.1, AIL69831.1, AIL69832.1, AIL69833.1, AIL73412.1, AIL73413.1
Mixed, incl. SNARE associated Golgi protein, and Acyltransferase activity: AIL69828.1, AIL69829.1, AIL69830.1, AIL69831.1, AIL69832.1
Intracellular protein transmembrane transport: secY, secA, secG, secE, yidC
Polysaccharide biosynthetic process, and Oxidoreductase family, NAD-binding Rossmann fold: AIL69383.1, AIL69384.1, AIL69385.1, kdkA, AIL69388.1, AIL69389.1, AIL69390.1, AIL69391.1, AIL69392.1, AIL69393.1, AIL69397.1, AIL69398.1, AIL69399.1, AIL69400.1, AIL69401.1, AIL69402.1, AIL69403.1, AIL69404.1, AIL69405.1, AIL69406.1, AIL69407.1, AIL69419.1, AIL69420.1, AIL69421.1, AIL69422.1, wecC, AIL69424.1, AIL69425.1, AIL69426.1, AIL69427.1, AIL69428.1, AIL69429.1, AIL69430.1, AIL69431.1, AIL69432.1, AIL69433.1, AIL69434.1, AIL69436.1, AIL69437.1, AIL73506.1
Mixed, incl. Polysaccharide biosynthetic process, and Nucleotidyl transferase: AIL69397.1, AIL69398.1, AIL69399.1, AIL69400.1, AIL69401.1, AIL69402.1, AIL69403.1, AIL69404.1, AIL69405.1, AIL69406.1, AIL69407.1, AIL69419.1, AIL69420.1, AIL69421.1, AIL69422.1, wecC, AIL69424.1, AIL69425.1, AIL69426.1, AIL69427.1, AIL69428.1, AIL69429.1, AIL69431.1, AIL69432.1, AIL69433.1, AIL69434.1, AIL69436.1, AIL69437.1, AIL73506.1
Mixed, incl. O-Antigen nucleotide sugar biosynthesis, and Lipopolysaccharide biosynthetic process: AIL69419.1, AIL69420.1, AIL69421.1, AIL69422.1, wecC, AIL69424.1, AIL69425.1, AIL69426.1, AIL69427.1, AIL69428.1, AIL69429.1, AIL69431.1, AIL69432.1, AIL69433.1, AIL69434.1, AIL69436.1, AIL69437.1
Mixed, incl. O-Antigen nucleotide sugar biosynthesis, and O antigen metabolic process: wecC, AIL69424.1, AIL69425.1, AIL69426.1, AIL69427.1, AIL69428.1, AIL69429.1, AIL69431.1, AIL69432.1, AIL69433.1, AIL69434.1, AIL69436.1
O-Antigen nucleotide sugar biosynthesis: wecC, AIL69424.1, AIL69425.1, AIL69429.1, AIL69431.1
Mixed, incl. Cytidylyltransferase, and Nucleotidyl transferase: AIL69398.1, AIL69399.1, AIL69400.1, AIL69401.1, AIL69402.1, AIL69403.1, AIL69404.1, AIL69405.1, AIL69406.1, AIL69407.1
Mixed, incl. Cytidylyltransferase, and Nucleotidyl transferase: AIL69400.1, AIL69401.1, AIL69402.1, AIL69403.1, AIL69405.1
Mixed, incl. Polyketide sugar unit biosynthesis, and Oxidoreductase family, C-terminal alpha/beta domain: AIL69388.1, AIL69389.1, AIL69390.1, AIL69391.1, AIL69392.1, AIL69393.1, AIL69430.1
Polysaccharide biosynthetic process, and Polysaccharide export protein: AIL70581.1, AIL70582.1, AIL70583.1, AIL70584.1, AIL70585.1, AIL70586.1, AIL70587.1, AIL70588.1, AIL70589.1, AIL70590.1, AIL70591.1, AIL70594.1, AIL70595.1, AIL70596.1, AIL70597.1, AIL70598.1, AIL70888.1, AIL70889.1, AIL70890.1, AIL72436.1, AIL72437.1, AIL72438.1, AIL72439.1, AIL72440.1, AIL72441.1, AIL72442.1, AIL72443.1, AIL72444.1, AIL72483.1, AIL72484.1
Mixed, incl. Glycosyl transferases group 1, and Alkanesulfonate transport: AIL70581.1, AIL70582.1, AIL70583.1, AIL70584.1, AIL70585.1, AIL70586.1, AIL70587.1, AIL70588.1, AIL70589.1, AIL70590.1, AIL70591.1, AIL70594.1, AIL70595.1, AIL70596.1, AIL70597.1, AIL70598.1
Mixed, incl. Glycosyl transferases group 1, and Acetylglucosaminyltransferase activity: AIL70581.1, AIL70582.1, AIL70583.1, AIL70584.1, AIL70585.1, AIL70586.1, AIL70587.1, AIL70588.1, AIL70589.1, AIL70590.1, AIL70591.1
Mixed, incl. O-Antigen ligase, and Tyrosine kinase, G-rich domain: AIL70584.1, AIL70585.1, AIL70586.1, AIL70587.1, AIL70588.1
Mixed, incl. Alkanesulfonate transport, and STAS domain: AIL70594.1, AIL70595.1, AIL70596.1, AIL70597.1, AIL70598.1
Mixed, incl. Undecaprenyl-phosphate glucose phosphotransferase, WcaJ, and Polysaccharide export protein: AIL70888.1, AIL70889.1, AIL70890.1, AIL72436.1, AIL72437.1, AIL72438.1, AIL72439.1, AIL72440.1, AIL72441.1, AIL72442.1, AIL72443.1, AIL72444.1
Mixed, incl. Undecaprenyl-phosphate glucose phosphotransferase, WcaJ, and Polysaccharide export protein: AIL70888.1, AIL70889.1, AIL70890.1, AIL72441.1, AIL72442.1, AIL72443.1, AIL72444.1
Mixed, incl. Maltose acetyltransferase, and OsmC/Ohr family: AIL72506.1, AIL72507.1, AIL72675.1, AIL73153.1, AIL73154.1, AIL73155.1
Carbonate dehydratase activity, and Formate/nitrite transporter: AIL70372.1, AIL70373.1, AIL71558.1, AIL72004.1, AIL72385.1, AIL72923.1
Mostly uncharacterized, incl. TPR repeat, and Immunoglobulin-like fold: uspB, AIL69198.1, AIL69214.1, AIL69290.1, AIL69474.1, AIL69885.1, AIL69917.1, AIL70056.1, AIL70062.1, AIL70102.1, AIL70179.1, AIL70238.1, AIL70250.1, AIL70317.1, AIL70383.1, AIL70447.1, AIL70448.1, AIL70500.1, AIL70531.1, AIL70649.1, AIL70933.1, AIL71068.1, AIL71156.1, AIL71162.1, AIL71315.1, AIL71389.1, AIL71390.1, AIL71391.1, AIL71474.1, AIL71560.1, AIL71684.1, AIL71771.1, AIL71781.1, AIL71788.1, AIL71823.1, AIL71824.1, AIL71896.1, AIL72100.1, AIL72321.1, AIL72325.1, AIL72389.1, AIL72530.1, AIL72572.1, AIL72651.1, helD, AIL72700.1, AIL72701.1, AIL72702.1, AIL72730.1, AIL72921.1, AIL73562.1, AIL73575.1, AIL73580.1, AIL73604.1, AIL73605.1
Mostly uncharacterized, incl. TPR repeat, and EF-hand domain: uspB, AIL69198.1, AIL69214.1, AIL69290.1, AIL69474.1, AIL69885.1, AIL69917.1, AIL70056.1, AIL70062.1, AIL70102.1, AIL70179.1, AIL70238.1, AIL70250.1, AIL70317.1, AIL70447.1, AIL70448.1, AIL70500.1, AIL70531.1, AIL70933.1, AIL71068.1, AIL71156.1, AIL71162.1, AIL71315.1, AIL71474.1, AIL71560.1, AIL71684.1, AIL71771.1, AIL71781.1, AIL71788.1, AIL71823.1, AIL71824.1, AIL71896.1, AIL72321.1, AIL72325.1, AIL72389.1, AIL72530.1, AIL72572.1, AIL72651.1, helD, AIL72700.1, AIL72701.1, AIL72702.1, AIL72730.1, AIL72921.1, AIL73562.1, AIL73580.1, AIL73604.1, AIL73605.1
Mostly uncharacterized, incl. cyclic-di-GMP binding, and Multiheme cytochrome superfamily: uspB, AIL69198.1, AIL69214.1, AIL69290.1, AIL69474.1, AIL69885.1, AIL69917.1, AIL70056.1, AIL70062.1, AIL70179.1, AIL70238.1, AIL70250.1, AIL70317.1, AIL70447.1, AIL70448.1, AIL70500.1, AIL70531.1, AIL70933.1, AIL71068.1, AIL71156.1, AIL71162.1, AIL71315.1, AIL71474.1, AIL71684.1, AIL71771.1, AIL71781.1, AIL71788.1, AIL71896.1, AIL72321.1, AIL72325.1, AIL72389.1, AIL72530.1, AIL72651.1, helD, AIL72700.1, AIL72701.1, AIL72702.1, AIL72730.1, AIL72921.1, AIL73562.1, AIL73580.1, AIL73604.1, AIL73605.1
Mostly uncharacterized, incl. Multiheme cytochrome superfamily, and Peptidoglycan binding: uspB, AIL69198.1, AIL69214.1, AIL69290.1, AIL69474.1, AIL69885.1, AIL69917.1, AIL70056.1, AIL70062.1, AIL70179.1, AIL70238.1, AIL70250.1, AIL70317.1, AIL70448.1, AIL70500.1, AIL70933.1, AIL71068.1, AIL71156.1, AIL71162.1, AIL71474.1, AIL71684.1, AIL71771.1, AIL71788.1, AIL71896.1, AIL72325.1, AIL72389.1, AIL72530.1, AIL72651.1, helD, AIL72700.1, AIL72701.1, AIL72702.1, AIL72730.1, AIL72921.1, AIL73562.1, AIL73580.1, AIL73604.1, AIL73605.1
Mostly uncharacterized, incl. Peptidoglycan binding, and AsmA: uspB, AIL69198.1, AIL69290.1, AIL69474.1, AIL69917.1, AIL70056.1, AIL70179.1, AIL70238.1, AIL70448.1, AIL70500.1, AIL70933.1, AIL71068.1, AIL71156.1, AIL71162.1, AIL71474.1, AIL71684.1, AIL71771.1, AIL71788.1, AIL71896.1, AIL72389.1, AIL72530.1, helD, AIL73562.1, AIL73580.1, AIL73604.1, AIL73605.1
Mostly uncharacterized, incl. PAS fold, and TfoX, C-terminal: AIL69917.1, AIL70056.1, AIL70179.1, AIL70238.1, AIL70448.1, AIL70933.1, AIL71156.1, AIL71162.1, AIL71474.1, AIL71684.1, AIL71771.1, AIL71788.1, AIL72389.1, AIL72530.1, AIL73562.1, AIL73580.1
Mixed, incl. Nucleotidyltransferase domain, and Glycoside hydrolase/deacetylase, beta/alpha-barrel: AIL69917.1, AIL70179.1, AIL70238.1, AIL70933.1, AIL71684.1, AIL71771.1, AIL72530.1, AIL73580.1
Aminoacyl-tRNA synthetase: ileS, hisS, leuS, glnS, argS, metG, serS, cysS, thrS, pheT, pheS, asnC, aspS, proS, tyrS2, gluQ, valS, trpS, tyrS1
Aminoacyl-tRNA synthetase: ileS, hisS, leuS, glnS, argS, metG, thrS, pheT, pheS, asnC, aspS, proS, gluQ, valS
Mixed, incl. AsmA, and Ether hydrolase activity: uspB, AIL69198.1, AIL69290.1, AIL69474.1, AIL71068.1
Mixed, incl. Multiheme cytochrome superfamily, and Tetratricopeptide repeat: AIL69885.1, AIL70250.1, AIL72700.1, AIL72701.1, AIL72702.1, AIL72730.1, AIL72921.1
Aminoacyl-tRNA synthetase, class Ia, anticodon-binding: ileS, leuS, argS, metG, proS
Mostly uncharacterized, incl. Putative conjugal transfer protein TraF-related, and TSP type-3 repeat: AIL69338.1, AIL70482.1, AIL70486.1, AIL70604.1, AIL70813.1, AIL70979.1, AIL71131.1, AIL71778.1, AIL71959.1, AIL72287.1, AIL72532.1, AIL72739.1, AIL72821.1, AIL72870.1, AIL73121.1, AIL73204.1
Mixed, incl. Putative conjugal transfer protein TraF-related, and TSP type-3 repeat: AIL70482.1, AIL70486.1, AIL70604.1, AIL70813.1, AIL70979.1, AIL72287.1, AIL72532.1, AIL72821.1, AIL72870.1, AIL73121.1, AIL73204.1
Mixed, incl. Phosphoribosyl-ATP pyrophosphohydrolase, and Putative conjugal transfer protein TraF-related: AIL70482.1, AIL70604.1, AIL70813.1, AIL72870.1, AIL73121.1
